PPP1R14A
Organism: Homo sapiens
Evidence: text mining, prediction, high-throughput screens or automatic expansion of pathway diagrams; not curated as such by hand
Identifier: Q96A00
Protein name: Protein phosphatase 1 regulatory subunit 14A

Text-mined or predicted regulation:
- RHOA (Transforming protein RhoA) acts on PPP1R14A [REACH; PMID 20506308, 20727219, 26215803, 32471307]
- PPP1R12A (Protein phosphatase 1 regulatory subunit 12A) acts on PPP1R14A [REACH; PMID 26701920, 32471307]
- EFS (Embryonal Fyn-associated substrate) acts on PPP1R14A [Sparser; PMID 29528115]
- FPR2 (N-formyl peptide receptor 2) acts on PPP1R14A [REACH; PMID 32471307]
- RPS6KA3 (Ribosomal protein S6 kinase alpha-3) acts on PPP1R14A [NetworKIN; PMID 17570479]
- NFKB1 complex induces transcription of PPP1R14A [ExTRI; PMID 23275439, 25031021]
- NFKB1+NFKB2 complex induces transcription of PPP1R14A [ExTRI; PMID 23275439, 25031021]
- NFKB1+REL complex induces transcription of PPP1R14A [ExTRI; PMID 23275439, 25031021]
- NFKB1+RELA complex induces transcription of PPP1R14A [ExTRI; PMID 23275439, 25031021]
- NFKB1+RELB complex induces transcription of PPP1R14A [ExTRI; PMID 23275439, 25031021]
- NFKB2 complex induces transcription of PPP1R14A [ExTRI; PMID 23275439, 25031021]
- NFKB2+REL complex induces transcription of PPP1R14A [ExTRI; PMID 23275439, 25031021]
- NFKB2+RELA complex induces transcription of PPP1R14A [ExTRI; PMID 23275439, 25031021]
- NFKB2+RELB complex induces transcription of PPP1R14A [ExTRI; PMID 23275439, 25031021]
- REL complex induces transcription of PPP1R14A [ExTRI; PMID 23275439, 25031021]
- RELA complex induces transcription of PPP1R14A [ExTRI; PMID 23275439, 25031021]
- RELA+RELB complex induces transcription of PPP1R14A [ExTRI; PMID 23275439, 25031021]
- RELB complex induces transcription of PPP1R14A [ExTRI; PMID 23275439, 25031021]
- REL+RELA complex induces transcription of PPP1R14A [ExTRI; PMID 23275439, 25031021]
- REL+RELB complex induces transcription of PPP1R14A [ExTRI; PMID 23275439, 25031021]
- PPARG (Peroxisome proliferator-activated receptor gamma) represses transcription of PPP1R14A [GEREDB; PMID 20008283]
- SP3 (Transcription factor Sp3) induces transcription of PPP1R14A [ExTRI; PMID 22538237]
- Transcription factors without a cited paper, each regulates transcription of PPP1R14A: CTCF [HOCOMOCO, PAZAR, DoRothEA confidence C]; HNF4A [PAZAR, DoRothEA confidence D]; ZNF740 [ReMap, DoRothEA confidence D]
- Phosphorylation at Ser12 by PRKCB [KEA; PMID 17570479]; RPS6KA3 [KEA; PMID 17570479]
- Phosphorylation at Ser16 by FPR2 [REACH; PMID 32471307]
- Phosphorylation at Ser26 by FPR2 [REACH; PMID 32471307]
- Phosphorylation at Thr38 by RHOA [REACH; PMID 20506308, 20727219, 26215803, 32471307]; PPP1R12A [REACH; PMID 26701920, 32471307]; EFS [Sparser; PMID 29528115]; PRKCB [KEA; PMID 17570479]
- Phosphorylation at Ser128 by CAMK2G [Sparser; PMID 12604330]
- Phosphorylation at Ser130 by CAMK2G [REACH; PMID 12604330]
- Phosphorylation at Ser136 by ILK [PhosphoNetworks]